Pathway: D-Amino acid metabolism - Sphingopyxis indica
KEGG pathway sina00470
Organism: Sphingopyxis indica (Prokaryotes > Bacteria > Alphaproteobacteria > Sphingopyxis)
Derived from the reference map by orthology, which does not show that the pathway is active here.
Only part of this genome's gene assignments is listed here.
Class: Metabolism > Metabolism of other amino acids

Reactions:
* 2,5-Dioxopentanoate => 2-Oxoglutarate. 2,5-Dioxopentanoate + NADP+ + H2O <=> 2-Oxoglutarate + NADPH + H+ (R00264, EC 1.2.1.26). Catalysed by 2,5-dioxopentanoate dehydrogenase: KNJ79_17395.
* D-Arginine => 5-Guanidino-2-oxopentanoate. D-Arginine + Acceptor + H2O <=> 5-Guanidino-2-oxopentanoate + Ammonia + Reduced acceptor (R11018, EC 1.4.99.6). Catalysed by D-arginine dehydrogenase: KNJ79_07910.
* L-Alanine <=> D-Alanine (R00401, EC 5.1.1.1). Catalysed by alanine racemase: alr (KNJ79_09740).
* D-Alanine => D-Alanyl-D-alanine. ATP + 2 D-Alanine <=> ADP + Orthophosphate + D-Alanyl-D-alanine (R01150, EC 6.3.2.4). Catalysed by D-alanine-D-alanine ligase: KNJ79_06055, KNJ79_06240.
* L-Aspartate <=> D-Aspartate (R00491, EC 5.1.1.13). Catalysed by aspartate racemase: KNJ79_10180.
* D-Glutamine => D-Glutamate. D-Glutamine + H2O <=> D-Glutamate + Ammonia (R01579, EC 3.5.1.2). Catalysed by phosphoribosylformylglycinamidine synthase subunit PurQ / glutaminase: purQ (KNJ79_16015).
* D-Glutamate => UDP-N-acetylmuramoyl-L-alanyl-D-glutamate. ATP + UDP-N-acetylmuramoyl-L-alanine + D-Glutamate <=> ADP + Orthophosphate + UDP-N-acetylmuramoyl-L-alanyl-D-glutamate (R02783, EC 6.3.2.9). Catalysed by UDP-N-acetylmuramoylalanine--D-glutamate ligase: murD (KNJ79_06030).
* D-Glutamate => N-Acetyl-D-glutamate. D-Glutamate + Acetyl-CoA <=> N-Acetyl-D-glutamate + CoA (R13096, EC 2.3.1.-). Catalysed by D-glutamate N-acetyltransferase: KNJ79_12330.
* N-Acetyl-D-glutamate <=> N-Acetyl-L-glutamate (R13097, EC 5.1.1.25). Catalysed by L-Ala-D/L-Glu epimerase / N-acetyl-D-glutamate racemase: KNJ79_12340, KNJ79_16750.
* L-Glutamate <=> D-Glutamate (R00260, EC 5.1.1.3). Catalysed by glutamate racemase: murI (KNJ79_11865).
* D-Phenylalanine => Phenylpyruvate. D-Phenylalanine + H2O + Quinone <=> Phenylpyruvate + Ammonia + Hydroquinone (R01374, EC 1.4.5.1). Catalysed by D-amino-acid dehydrogenase: KNJ79_13680.
* LL-2,6-Diaminoheptanedioate <=> meso-2,6-Diaminoheptanedioate (R02735, EC 5.1.1.7). Catalysed by diaminopimelate epimerase: dapF (KNJ79_03375).
* meso-2,6-Diaminoheptanedioate => L-Lysine. meso-2,6-Diaminoheptanedioate <=> L-Lysine + CO2 (R00451, EC 4.1.1.20). Catalysed by diaminopimelate decarboxylase: lysA (KNJ79_04305), KNJ79_14075.
